A KEGG organism pathway
Organism: Rhizobium brockwellii (Prokaryotes > Bacteria > Alphaproteobacteria > Rhizobium) (part 1 of 2)
The steps and any description are KEGG's general ones. This genome's genes are matched to them by orthology.

Interactions and regulation (reference wiring, genes placed by orthology)
- Key: -> activation, -| inhibition, => induced expression, =| repressed expression, --- binding, -+- dissociation, ..> indirect effect, -/- lost interaction, ... state change.
- Sulfate/Thiosulfate is linked to the complex of RLCC275e_29275 [cysA] + cysW + cysT (relation type not given)
- Orthophosphate is linked to the complex of pstB/RLCC275e_00820 [pstB] + pstA + pstC + pstS/RLCC275e_00805 [pstS] (relation type not given)
- Nitrate/Nitrite/Cyanate is linked to the complex of RLCC275e_32345 [nrtC] + ntrB + RLCC275e_32335 [nrtA] (relation type not given)
- Orthophosphoric monoester is linked to the complex of phnC + phnE + phnD (relation type not given)
- Lipopolysaccharide is linked to the complex of RLCC275e_02190 [wzt]/RLCC275e_16495 [wzt] + RLCC275e_02195 [wzm]/RLCC275e_16500 [wzm] (relation type not given)
- Taurine is linked to the complex of RLCC275e_31920 [tauB] + RLCC275e_31915 [tauC] + tauA (relation type not given)
- Alkanesulfonate is linked to the complex of RLCC275e_11770 [ssuB]/RLCC275e_27825 [ssuB]/RLCC275e_32615 [ssuB] + ssuC/RLCC275e_27820 [ssuC]/RLCC275e_32610 [ssuC] + RLCC275e_11790 [ssuA] group (RLCC275e_11790 [ssuA], RLCC275e_22460 [ssuA], RLCC275e_27830 [ssuA], RLCC275e_32605 [ssuA]) (relation type not given)
- L-Glutamate/L-Aspartate is linked to RLCC275e_20625 [gltL] (relation type not given)
- Octopine/Nopaline is linked to the complex of RLCC275e_25430 [occP]/RLCC275e_28825 [occP] + RLCC275e_25440 [occQ]/RLCC275e_28815 [occQ] + RLCC275e_25445 [occM]/RLCC275e_28820 [occM] + RLCC275e_25435 [occT]/RLCC275e_28810 [occT] (relation type not given)
- Lipo-oligosaccharide is linked to the complex of nodI + RLCC275e_33530 [nodJ] (relation type not given)
- Spermidine/Putrescine is linked to the complex of RLCC275e_26460 [potA]/RLCC275e_28985 [potA]/RLCC275e_30125 [potA] + RLCC275e_26450 [potB]/RLCC275e_28980 [potB]/RLCC275e_30135 [potB] + RLCC275e_26455 [potC]/RLCC275e_28975 [potC]/RLCC275e_30140 [potC] + RLCC275e_26445 [potD]/RLCC275e_28990 [potD]/RLCC275e_30130 [potD] (relation type not given)
- Fe3+ is linked to the complex of RLCC275e_13815 [afuC]/RLCC275e_21125 [afuC] + RLCC275e_13820 [afuB]/RLCC275e_21130 [afuB] + RLCC275e_13825 [afuA]/RLCC275e_18610 [afuA]/RLCC275e_21135 [afuA] (relation type not given)
- Molybdate is linked to the complex of modC + modB + modA (relation type not given)
- L-Cystine is linked to the complex of RLCC275e_21405 [tcyC] + RLCC275e_21400 [tcyB] + RLCC275e_21395 [tcyA] (relation type not given)
- L-Amino acid is linked to the complex of RLCC275e_09010 [aapP] + RLCC275e_09015 [aapM] + RLCC275e_09020 [aapQ] + RLCC275e_09025 [aapJ] (relation type not given)
- L-Cystine is linked to the complex of RLCC275e_03245 [tcyN] + RLCC275e_03260 [tcyM] + RLCC275e_03255 [tcyL] + RLCC275e_03250 [tcyK] (relation type not given)
- Lipoprotein is linked to the complex of RLCC275e_06965 [lolD] + RLCC275e_06960 [lolC_E_F] (relation type not given)
- Putrescine is linked to the complex of RLCC275e_02000 [potI] + RLCC275e_01990 [potG] + RLCC275e_01985 [potF] + RLCC275e_01995 [potH] (relation type not given)
- Lipopolysaccharide is linked to the complex of lptB + lptG + lptF (relation type not given)
- Heme is linked to the complex of ccmA + ccmB + RLCC275e_20895 [ccmC] (relation type not given)
- Maltose/Maltodextrin is linked to ugpC group (ugpC, RLCC275e_14700 [malK], RLCC275e_19210 [malK], RLCC275e_07615 [msmX], RLCC275e_09990 [msmX], RLCC275e_11915 [msmX], RLCC275e_12380 [msmX], RLCC275e_12385 [msmX], RLCC275e_19390 [msmX], RLCC275e_24580 [msmX], RLCC275e_26935 [msmX], RLCC275e_26940 [msmX], RLCC275e_27350 [msmX], RLCC275e_31010 [msmX]) (relation type not given)
- Betaine/Choline/L-Proline is linked to the complex of choV/RLCC275e_27185 [proV] + choW/RLCC275e_27190 [proW] + RLCC275e_12165 [proX]/RLCC275e_15990 [proX]/RLCC275e_27195 [proX] (relation type not given)
- Betaine/Choline/L-Proline is linked to the complex of RLCC275e_00650 [opuA] + RLCC275e_00645 [opuBD]/RLCC275e_00655 [opuBD] + RLCC275e_00660 [opuC] (relation type not given)
- Galactose oligosaccharide/Cyclomaltodextrin/Maltodextrin is linked to ugpC group (relation type not given)
- L-Valine/L-Leucine/L-Isoleucine is linked to the complex of RLCC275e_17135 [livF] group (RLCC275e_17135 [livF], RLCC275e_17825 [livF], RLCC275e_25290 [livF], RLCC275e_25935 [livF], RLCC275e_26755 [livF], RLCC275e_27070 [livF], RLCC275e_29385 [livF]) + RLCC275e_17140 [livG] group (RLCC275e_17140 [livG], RLCC275e_17820 [livG], RLCC275e_25285 [livG], RLCC275e_25930 [livG], RLCC275e_26750 [livG], RLCC275e_27075 [livG], RLCC275e_29380 [livG]) + livM group (livM, RLCC275e_17815 [livM], RLCC275e_25280 [livM], RLCC275e_25945 [livM], RLCC275e_26745 [livM], RLCC275e_29395 [livM]) + RLCC275e_06195 [livH] group (RLCC275e_06195 [livH], RLCC275e_17150 [livH], RLCC275e_17810 [livH], RLCC275e_25275 [livH], RLCC275e_25940 [livH], RLCC275e_26740 [livH], RLCC275e_27065 [livH], RLCC275e_29390 [livH]) + RLCC275e_10890 [livK] group (RLCC275e_10890 [livK], RLCC275e_16055 [livK], RLCC275e_17125 [livK], RLCC275e_17805 [livK], RLCC275e_25270 [livK], RLCC275e_25925 [livK], RLCC275e_26735 [livK], RLCC275e_27080 [livK], RLCC275e_29375 [livK], RLCC275e_29840 [livK]) (relation type not given)
- Melibiose/Raffinose/Isomaltotriose is linked to the complex of RLCC275e_07615 [msmX] group (ugpC, RLCC275e_07615 [msmX], RLCC275e_09990 [msmX], RLCC275e_11915 [msmX], RLCC275e_12380 [msmX], RLCC275e_12385 [msmX], RLCC275e_19390 [msmX], RLCC275e_24580 [msmX], RLCC275e_26935 [msmX], RLCC275e_26940 [msmX], RLCC275e_27350 [msmX], RLCC275e_31010 [msmX]) + RLCC275e_06615 [msmG] group (RLCC275e_06615 [msmG], RLCC275e_09535 [msmG], RLCC275e_14710 [msmG], RLCC275e_25165 [msmG], RLCC275e_32060 [msmG]) + RLCC275e_06610 [msmF] group (RLCC275e_06610 [msmF], RLCC275e_09530 [msmF], RLCC275e_14715 [msmF], RLCC275e_25170 [msmF], RLCC275e_26880 [msmF], RLCC275e_32065 [msmF]) + RLCC275e_06605 [msmE] group (RLCC275e_06605 [msmE], RLCC275e_09525 [msmE], RLCC275e_14720 [msmE], RLCC275e_25175 [msmE], RLCC275e_32070 [msmE]) (relation type not given)
- Lactose/L-Arabinose is linked to the complex of ugpC + RLCC275e_30805 [lacG] + RLCC275e_30800 [lacF] + RLCC275e_30795 [lacE] (relation type not given)
- Mannitol/D-Sorbitol is linked to the complex of ugpC group + RLCC275e_19215 [smoG] + RLCC275e_19220 [smoF] + RLCC275e_19225 [smoE] (relation type not given)
- D-Methionine is linked to the complex of RLCC275e_30715 [metN] + RLCC275e_30720 [metI] + RLCC275e_30700 [metQ] (relation type not given)
- Urea is linked to the complex of urtE/RLCC275e_29810 [urtE] + urtD + urtC/RLCC275e_29815 [urtC] + urtB/RLCC275e_29820 [urtB] + urtA/RLCC275e_29825 [urtA] (relation type not given)
- Sucrose/Maltose/alpha,alpha-Trehalose is linked to the complex of RLCC275e_01835 [aglE]/RLCC275e_26875 [aglE] + RLCC275e_07615 [msmX] group + RLCC275e_01845 [aglG]/RLCC275e_26885 [aglG] + RLCC275e_01840 [aglF] (relation type not given)
- Digalacturonate is linked to the complex of RLCC275e_09635 [aguG]/RLCC275e_14620 [aguG]/RLCC275e_27905 [aguG] + RLCC275e_09630 [aguF]/RLCC275e_14625 [aguF]/RLCC275e_27900 [aguF] + RLCC275e_09625 [aguE]/RLCC275e_14630 [aguE]/RLCC275e_27875 [aguE] (relation type not given)
- Oligopeptide is linked to the complex of RLCC275e_16095 [oppF] + RLCC275e_16090 [oppD] + RLCC275e_16085 [oppC] + RLCC275e_16080 [oppB] + RLCC275e_16075 [oppA] (relation type not given)
- Dipeptide/Heme/5-Aminolevulinate is linked to the complex of RLCC275e_02080 [dppF] + RLCC275e_02075 [dppD] + RLCC275e_02070 [dppC] + RLCC275e_02065 [dppB] + RLCC275e_02060 [dppA] (relation type not given)
- alpha,alpha-Trehalose/Maltose is linked to ugpC/RLCC275e_14700 [malK]/RLCC275e_19210 [malK] (relation type not given)
- Cellobiose is linked to RLCC275e_07615 [msmX] group (relation type not given)
- alpha-1,5-L-Arabinobiose/alpha-1,5-L-Arabinotriose/alpha-1,5-L-Arabinotetraose is linked to RLCC275e_07615 [msmX] group (relation type not given)
- Chitobiose is linked to RLCC275e_07615 [msmX] group (relation type not given)
- Phospholipid is linked to the complex of RLCC275e_11240 [mlaF] + RLCC275e_11245 [mlaE] + RLCC275e_11235 [mlaD] (relation type not given)
- Fe(III)hydroxamate is linked to the complex of RLCC275e_32250 [fhuD] + fhuB + RLCC275e_32255 [fhuC] (relation type not given)
- D-Glucose/D-Mannose is linked to the complex of RLCC275e_07615 [msmX] group + RLCC275e_07610 [gtsC] group (RLCC275e_07610 [gtsC], RLCC275e_11920 [gtsC], RLCC275e_19395 [gtsC], RLCC275e_25555 [gtsC], RLCC275e_32865 [gtsC]) + RLCC275e_07605 [gtsB] group (RLCC275e_07605 [gtsB], RLCC275e_11925 [gtsB], RLCC275e_19400 [gtsB], RLCC275e_25560 [gtsB], RLCC275e_32860 [gtsB]) + RLCC275e_07600 [gtsA] group (RLCC275e_07600 [gtsA], RLCC275e_11930 [gtsA], RLCC275e_19405 [gtsA], RLCC275e_25565 [gtsA], RLCC275e_32855 [gtsA]) (relation type not given)
- Adenosine/Inosine/Uridine is linked to the complex of RLCC275e_09765 [bmpA] group (RLCC275e_09765 [bmpA], RLCC275e_22915 [bmpA], RLCC275e_24950 [bmpA], RLCC275e_31135 [bmpA], RLCC275e_32300 [bmpA], RLCC275e_32355 [bmpA]) + RLCC275e_09760 [nupC] group (RLCC275e_09760 [nupC], RLCC275e_22930 [nupC], RLCC275e_24935 [nupC], RLCC275e_31115 [nupC], RLCC275e_32315 [nupC], RLCC275e_32365 [nupC]) + RLCC275e_09750 [nupA] group (RLCC275e_09750 [nupA], RLCC275e_22920 [nupA], RLCC275e_24945 [nupA], RLCC275e_31125 [nupA], RLCC275e_32305 [nupA], RLCC275e_32385 [nupA]) + RLCC275e_09755 [nupB] group (RLCC275e_09755 [nupB], RLCC275e_22925 [nupB], RLCC275e_24940 [nupB], RLCC275e_31120 [nupB], RLCC275e_32310 [nupB], RLCC275e_32360 [nupB]) (relation type not given)
- Zinc cation is linked to the complex of RLCC275e_13725 [znuC] + RLCC275e_13720 [znuB] + RLCC275e_13730 [znuA] (relation type not given)
- Fe2+/Manganese is linked to the complex of RLCC275e_17700 [sitB] + RLCC275e_17710 [sitD] + sitC + RLCC275e_17695 [sitA] (relation type not given)
- L-Arabinose is linked to the complex of araG + araH + RLCC275e_19290 [araF] (relation type not given)
- D-Xylose is linked to the complex of RLCC275e_16460 [xylG]/RLCC275e_33000 [xylG] + RLCC275e_16455 [xylH]/RLCC275e_32995 [xylH] + xylF/RLCC275e_33005 [xylF] (relation type not given)
- AI-2/D-Ribose/D-Xylose is linked to the complex of RLCC275e_00690 [rbsA] group (RLCC275e_00690 [rbsA], RLCC275e_02595 [rbsA], RLCC275e_03445 [rbsA], RLCC275e_10095 [rbsA], RLCC275e_11545 [rbsA], RLCC275e_18980 [rbsA], RLCC275e_23575 [rbsA], RLCC275e_24670 [rbsA], RLCC275e_26100 [rbsA], RLCC275e_28160 [rbsA], RLCC275e_30665 [rbsA], RLCC275e_31025 [rbsA], RLCC275e_31620 [rbsA], RLCC275e_32585 [rbsA], RLCC275e_32725 [rbsA]) + RLCC275e_00685 [rbsC] group (RLCC275e_00685 [rbsC], RLCC275e_02590 [rbsC], RLCC275e_03450 [rbsC], RLCC275e_10100 [rbsC], RLCC275e_11535 [rbsC], RLCC275e_17595 [rbsC], RLCC275e_18975 [rbsC], RLCC275e_23580 [rbsC], RLCC275e_24675 [rbsC], RLCC275e_24680 [rbsC], RLCC275e_26095 [rbsC], RLCC275e_28165 [rbsC], RLCC275e_30670 [rbsC], RLCC275e_31030 [rbsC], RLCC275e_31625 [rbsC], RLCC275e_31630 [rbsC], RLCC275e_32590 [rbsC], RLCC275e_32730 [rbsC], RLCC275e_32735 [rbsC]) + RLCC275e_00695 [rbsB] group (RLCC275e_00695 [rbsB], RLCC275e_02600 [rbsB], RLCC275e_03455 [rbsB], RLCC275e_10090 [rbsB], RLCC275e_11540 [rbsB], RLCC275e_17580 [rbsB], RLCC275e_18970 [rbsB], RLCC275e_23570 [rbsB], RLCC275e_24665 [rbsB], RLCC275e_26105 [rbsB], RLCC275e_28155 [rbsB], RLCC275e_30660 [rbsB], RLCC275e_31020 [rbsB], RLCC275e_31615 [rbsB], RLCC275e_32595 [rbsB], RLCC275e_32720 [rbsB]) (relation type not given)
- D-Galactofuranose is linked to the complex of RLCC275e_09770 [ytfQ] + RLCC275e_09775 [ytfR] + yjfF/RLCC275e_09780 [ytfT] (relation type not given)
- Biotin is linked to the complex of RLCC275e_03045 [bioN] + RLCC275e_03050 [bioM] + RLCC275e_03040 [bioY] (relation type not given)
- D-Fructose is linked to the complex of RLCC275e_00570 [frcA] + RLCC275e_00565 [frcC] + RLCC275e_00560 [frcB] (relation type not given)
- D-Rhamnose is linked to the complex of RLCC275e_16025 [rhaT]/RLCC275e_29435 [rhaT] + RLCC275e_16030 [rhaQ]/RLCC275e_29425 [rhaQ] + RLCC275e_29430 [rhaP] + rhaS/RLCC275e_16035 [rhaS] (relation type not given)
- Erythritol is linked to the complex of RLCC275e_24255 [eryE]/RLCC275e_25205 [eryE] + RLCC275e_24250 [eryF]/RLCC275e_25200 [eryF] + RLCC275e_24245 [eryG]/RLCC275e_25215 [eryG] (relation type not given)
- Biotin is linked to RLCC275e_03040 [bioY] (relation type not given)
- sn-Glycerol 3-phosphate is linked to the complex of ugpC/RLCC275e_17425 [ugpC]/RLCC275e_23845 [ugpC] + ugpE/RLCC275e_13540 [ugpE]/RLCC275e_17430 [ugpE] + ugpA/RLCC275e_13545 [ugpA]/RLCC275e_17435 [ugpA] + ugpB/RLCC275e_13550 [ugpB]/RLCC275e_17440 [ugpB] (relation type not given)
- myo-Inositol is linked to the complex of RLCC275e_21495 [inositol transport system ATP-binding protein] + RLCC275e_21490 [inositol transport system permease protein] + RLCC275e_21500 [inositol transport system substrate-binding protein]/RLCC275e_27860 [inositol transport system substrate-binding protein]/RLCC275e_33430 [inositol transport system substrate-binding protein] (relation type not given)
- Inositol 1-phosphate is linked to the complex of RLCC275e_30885 [inoK] + RLCC275e_30880 [inoG] + RLCC275e_30875 [inoF] + RLCC275e_30870 [inoE] (relation type not given)
- Glycerol is linked to the complex of RLCC275e_31665 [glpS] + RLCC275e_31650 [glpQ] + RLCC275e_31655 [glpP] + RLCC275e_31640 [glpV] + RLCC275e_31660 [glpT] (relation type not given)

Genes
- RLCC275e_29290: sulfate ABC transporter substrate-binding protein [K23163]
- cysT (RLCC275e_29285): sulfate ABC transporter permease subunit CysT [K02046]
- cysW (RLCC275e_29280): sulfate ABC transporter permease subunit CysW [K02047]
- RLCC275e_29275: sulfate/molybdate ABC transporter ATP-binding protein [K02045; EC 7.3.2.3]
- RLCC275e_32335: ABC transporter substrate-binding protein [K15576]
- ntrB (RLCC275e_32340): nitrate ABC transporter permease [K15577]
- RLCC275e_32345: ABC transporter ATP-binding protein [K15578; EC 7.3.2.4]
- tauA (RLCC275e_31925): taurine ABC transporter substrate-binding protein [K15551]
- RLCC275e_31915: ABC transporter permease subunit [K15552]
- RLCC275e_31920: ABC transporter ATP-binding protein [K10831; EC 7.6.2.7]
- RLCC275e_11790: aliphatic sulfonate ABC transporter substrate-binding protein [K15553]
- RLCC275e_22460: sulfonate ABC transporter substrate-binding protein [K15553]
- RLCC275e_27830: ABC transporter substrate-binding protein [K15553]
- RLCC275e_32605: ABC transporter substrate-binding protein [K15553]
- ssuC (RLCC275e_11775): aliphatic sulfonate ABC transporter permease SsuC [K15554]
- RLCC275e_27820: ABC transporter permease [K15554]
- RLCC275e_32610: ABC transporter permease [K15554]
- RLCC275e_11770: ATP-binding cassette domain-containing protein [K15555; EC 7.6.2.14]
- RLCC275e_27825: ABC transporter ATP-binding protein [K15555; EC 7.6.2.14]
- RLCC275e_32615: ABC transporter ATP-binding protein [K15555; EC 7.6.2.14]
- modA (RLCC275e_21595): molybdate ABC transporter substrate-binding protein [K02020]
- modB (RLCC275e_21600): molybdate ABC transporter permease subunit [K02018]
- modC (RLCC275e_21605): molybdenum ABC transporter ATP-binding protein [K02017; EC 7.3.2.5]
- RLCC275e_13825: ABC transporter substrate-binding protein [K02012]
- RLCC275e_18610: ABC transporter substrate-binding protein [K02012]
- RLCC275e_21135: iron ABC transporter substrate-binding protein [K02012]
- RLCC275e_13820: iron ABC transporter permease [K02011]
- RLCC275e_21130: iron ABC transporter permease [K02011]
- RLCC275e_13815: ABC transporter ATP-binding protein [K02010; EC 7.2.2.7]
- RLCC275e_21125: ABC transporter ATP-binding protein [K02010; EC 7.2.2.7]
- RLCC275e_26445: extracellular solute-binding protein [K11069]
- RLCC275e_28990: extracellular solute-binding protein [K11069]
- RLCC275e_30130: spermidine/putrescine ABC transporter substrate-binding protein [K11069]
- RLCC275e_26455: ABC transporter permease [K11070]
- RLCC275e_28975: ABC transporter permease [K11070]
- RLCC275e_30140: ABC transporter permease [K11070]
- RLCC275e_26450: ABC transporter permease [K11071]
- RLCC275e_28980: ABC transporter permease [K11071]
- RLCC275e_30135: ABC transporter permease [K11071]
- RLCC275e_26460: ABC transporter ATP-binding protein [K11072; EC 7.6.2.11]
- RLCC275e_28985: ABC transporter ATP-binding protein [K11072; EC 7.6.2.11]
- RLCC275e_30125: ABC transporter ATP-binding protein [K11072; EC 7.6.2.11]
- RLCC275e_01985: polyamine ABC transporter substrate-binding protein [K11073]
- RLCC275e_02000: ABC transporter permease subunit [K11074]
- RLCC275e_01995: ABC transporter permease subunit [K11075]
- RLCC275e_01990: ABC transporter ATP-binding protein [K11076; EC 7.6.2.16]
- RLCC275e_12165: ABC transporter substrate-binding protein [K02002]
- RLCC275e_15990: choline ABC transporter substrate-binding protein [K02002]
- RLCC275e_27195: ABC transporter substrate-binding protein [K02002]
- choW (RLCC275e_15995): choline ABC transporter permease subunit [K02001]
- RLCC275e_27190: proline/glycine betaine ABC transporter permease [K02001]
- choV (RLCC275e_16000): choline ABC transporter ATP-binding protein [K02000; EC 7.6.2.9]
- RLCC275e_27185: glycine betaine/L-proline ABC transporter ATP-binding protein [K02000; EC 7.6.2.9]
- RLCC275e_00660: ABC transporter substrate-binding protein [K05845]
- RLCC275e_00645: ABC transporter permease [K05846]
- RLCC275e_00655: ABC transporter permease [K05846]
- RLCC275e_00650: ABC transporter ATP-binding protein [K05847; EC 7.6.2.9]
- ugpC (RLCC275e_09640): sn-glycerol-3-phosphate ABC transporter ATP-binding protein UgpC [K10111; EC 7.5.2.-]
- ugpC (RLCC275e_13425): sn-glycerol-3-phosphate ABC transporter ATP-binding protein UgpC [K10111; EC 7.5.2.-]
- ugpC (RLCC275e_14595): sn-glycerol-3-phosphate ABC transporter ATP-binding protein UgpC [K10111; EC 7.5.2.-]
- RLCC275e_14700: ABC transporter ATP-binding protein [K10111; EC 7.5.2.-]
- RLCC275e_19210: ABC transporter ATP-binding protein [K10111; EC 7.5.2.-]
- ugpC (RLCC275e_19355): sn-glycerol-3-phosphate ABC transporter ATP-binding protein UgpC [K10111; EC 7.5.2.-]
- ugpC (RLCC275e_20060): sn-glycerol-3-phosphate ABC transporter ATP-binding protein UgpC [K10111; EC 7.5.2.-]
- ugpC (RLCC275e_22355): sn-glycerol-3-phosphate ABC transporter ATP-binding protein UgpC [K10111; EC 7.5.2.-]
- ugpC (RLCC275e_26900): sn-glycerol-3-phosphate ABC transporter ATP-binding protein UgpC [K10111; EC 7.5.2.-]
- ugpC (RLCC275e_27895): sn-glycerol-3-phosphate ABC transporter ATP-binding protein UgpC [K10111; EC 7.5.2.-]
- ugpC (RLCC275e_29915): sn-glycerol-3-phosphate ABC transporter ATP-binding protein UgpC [K10111; EC 7.5.2.-]
- ugpC (RLCC275e_01285): sn-glycerol-3-phosphate ABC transporter ATP-binding protein UgpC [K10112; EC 7.5.2.-]
- ugpC (RLCC275e_01930): sn-glycerol-3-phosphate ABC transporter ATP-binding protein UgpC [K10112; EC 7.5.2.-]
- RLCC275e_07615: ABC transporter ATP-binding protein [K10112; EC 7.5.2.-]
- ugpC (RLCC275e_09540): sn-glycerol-3-phosphate ABC transporter ATP-binding protein UgpC [K10112; EC 7.5.2.-]
- RLCC275e_09990: ABC transporter ATP-binding protein [K10112; EC 7.5.2.-]
- ugpC (RLCC275e_11690): sn-glycerol-3-phosphate ABC transporter ATP-binding protein UgpC [K10112; EC 7.5.2.-]
- RLCC275e_11915: ABC transporter ATP-binding protein [K10112; EC 7.5.2.-]
- RLCC275e_12380: ABC transporter ATP-binding protein [K10112; EC 7.5.2.-]
- RLCC275e_12385: ABC transporter ATP-binding protein [K10112; EC 7.5.2.-]
- ugpC (RLCC275e_17475): sn-glycerol-3-phosphate ABC transporter ATP-binding protein UgpC [K10112; EC 7.5.2.-]
- RLCC275e_19390: ABC transporter ATP-binding protein [K10112; EC 7.5.2.-]
- ugpC (RLCC275e_23920): sn-glycerol-3-phosphate ABC transporter ATP-binding protein UgpC [K10112; EC 7.5.2.-]
- ugpC (RLCC275e_24380): sn-glycerol-3-phosphate ABC transporter ATP-binding protein UgpC [K10112; EC 7.5.2.-]
- ugpC (RLCC275e_24485): sn-glycerol-3-phosphate ABC transporter ATP-binding protein UgpC [K10112; EC 7.5.2.-]
- RLCC275e_24580: ABC transporter ATP-binding protein [K10112; EC 7.5.2.-]
- ugpC (RLCC275e_25010): sn-glycerol-3-phosphate ABC transporter ATP-binding protein UgpC [K10112; EC 7.5.2.-]
- ugpC (RLCC275e_25155): sn-glycerol-3-phosphate ABC transporter ATP-binding protein UgpC [K10112; EC 7.5.2.-]
- ugpC (RLCC275e_25550): sn-glycerol-3-phosphate ABC transporter ATP-binding protein UgpC [K10112; EC 7.5.2.-]
- ugpC (RLCC275e_26840): sn-glycerol-3-phosphate ABC transporter ATP-binding protein UgpC [K10112; EC 7.5.2.-]
- ugpC (RLCC275e_26870): sn-glycerol-3-phosphate ABC transporter ATP-binding protein UgpC [K10112; EC 7.5.2.-]
- RLCC275e_26935: ABC transporter ATP-binding protein [K10112; EC 7.5.2.-]
- RLCC275e_26940: ABC transporter ATP-binding protein [K10112; EC 7.5.2.-]
- RLCC275e_27350: ABC transporter ATP-binding protein [K10112; EC 7.5.2.-]
- ugpC (RLCC275e_27390): sn-glycerol-3-phosphate ABC transporter ATP-binding protein UgpC [K10112; EC 7.5.2.-]
- ugpC (RLCC275e_27770): sn-glycerol-3-phosphate ABC transporter ATP-binding protein UgpC [K10112; EC 7.5.2.-]
- ugpC (RLCC275e_29260): sn-glycerol-3-phosphate ABC transporter ATP-binding protein UgpC [K10112; EC 7.5.2.-]
- RLCC275e_31010: ABC transporter ATP-binding protein [K10112; EC 7.5.2.-]
- ugpC (RLCC275e_32055): sn-glycerol-3-phosphate ABC transporter ATP-binding protein UgpC [K10112; EC 7.5.2.-]
- ugpC (RLCC275e_32110): sn-glycerol-3-phosphate ABC transporter ATP-binding protein UgpC [K10112; EC 7.5.2.-]
- ugpC (RLCC275e_32870): sn-glycerol-3-phosphate ABC transporter ATP-binding protein UgpC [K10112; EC 7.5.2.-]
- RLCC275e_06605: extracellular solute-binding protein [K10117]
- RLCC275e_09525: extracellular solute-binding protein [K10117]
- RLCC275e_14720: carbohydrate ABC transporter substrate-binding protein [K10117]
- RLCC275e_25175: extracellular solute-binding protein [K10117]
- RLCC275e_32070: extracellular solute-binding protein [K10117]
- RLCC275e_06610: sugar ABC transporter permease [K10118]
- RLCC275e_09530: sugar ABC transporter permease [K10118]
- RLCC275e_14715: sugar ABC transporter permease [K10118]
- RLCC275e_25170: sugar ABC transporter permease [K10118]
- RLCC275e_26880: sugar ABC transporter permease [K10118]
- RLCC275e_32065: sugar ABC transporter permease [K10118]
- RLCC275e_06615: carbohydrate ABC transporter permease [K10119]
- RLCC275e_09535: carbohydrate ABC transporter permease [K10119]
- RLCC275e_14710: carbohydrate ABC transporter permease [K10119]
- RLCC275e_25165: carbohydrate ABC transporter permease [K10119]
- RLCC275e_32060: carbohydrate ABC transporter permease [K10119]

The pathway described above: ABC transporters - Rhizobium brockwellii
KEGG pathway rbw02010
Class: Environmental Information Processing > Membrane transport
